FMN biosynthesis in Indolivaga capnocytophagoides

Class: Cofactor biosynthesis. Proteins placed by automatic annotation (unreviewed entries).

Sub-pathway: FMN from riboflavin (ATP route)
Step 1 of 1: riboflavin kinase (EC 2.7.1.26); FAD synthase (EC 2.7.7.2). Genes: ribF (E2605_16365, A0A4Y8KWR8)
  riboflavin + ATP = FMN + ADP + H(+) [RHEA:14357]
  FMN + ATP + H(+) = FAD + diphosphate [RHEA:17237]
